Nucleotide Salvage Pathway in Nocardia jiangxiensis NBRC 101359
Subsystem of EMBL GEMs Nocardia jiangxiensis NBRC 101359, a genome-scale metabolic model of Nocardia jiangxiensis NBRC 101359. It holds 112 reactions and 80 genes.
The model file names no subsystems; reactions are grouped by the subsystem or pathway that their identifiers have in BiGG, VMH, KEGG or MetaCyc, so a group may be only a fragment of its pathway.

1. Adenylate kinase (ADK1), EC 2.7.4.3
   AMP + ATP <-> 2 ADP  (cytosol)
   Genes: WP_040818531.1

2. Adentylate kinase (GTP) (ADK3), EC 2.7.4.4
   AMP + GTP <-> ADP + GDP  (cytosol)
   Genes: WP_040818531.1

3. Adenylate cyclase (ADNCYC), EC 4.6.1.1
   ATP -> CAMP + Diphosphate  (cytosol)
   Genes: WP_040817202.1 or WP_040823302.1 or WP_040828619.1 or WP_040832530.1 or WP_051193935.1 or WP_051193985.1 or WP_051194360.1

4. 3',5'-cyclic-nucleotide phosphodiesterase (PDE1), EC 3.1.4.53
   CAMP + H2O -> AMP + H+  (cytosol)
   Genes: WP_051193677.1 or WP_083895998.1

5. Ap4A synthetase (AP4AS), EC 2.7.7
   2 ATP + H+ -> P1,P4-Bis(5'-adenosyl) tetraphosphate + Diphosphate  (cytosol)
   Genes: WP_040828330.1

6. Ap4A hydrolase (AP4AH), EC 3.6.1.41
   P1,P4-Bis(5'-adenosyl) tetraphosphate + H2O -> 2 ADP + 2 H+  (cytosol)
   Genes: WP_040820365.1 or WP_040825203.1

7. ATP amine hydrolysis (spontaneous) (ATPHs), EC 3.5.4.18
   ATP + H+ + H2O -> ITP + Ammonium  (cytosol)
   Genes: none (spontaneous)

8. Adentylate kinase (ITP) (ADK4)
   AMP + ITP <-> ADP + IDP  (cytosol)
   Genes: WP_040818531.1

9. Nucleoside-triphosphatase (ITP) (NTP10), EC 3.6.1.5
   H2O + ITP -> H+ + IDP + Phosphate  (cytosol)
   Genes: WP_040827288.1

10. Nucleoside triphosphate pyrophosphorylase (itp) (NTPP9), EC 3.6.1.8
   H2O + ITP -> H+ + IMP + Diphosphate  (cytosol)
   Genes: WP_040832422.1

11. 5'-nucleotidase (IMP) (NTD11), EC 3.1.3.5
   H2O + IMP -> Inosine + Phosphate  (cytosol)
   Genes: WP_040822081.1

12. Inosine hydrolase (INSH), EC 3.2.2.8
   H2O + Inosine -> Hypoxanthine + D-Ribose  (cytosol)
   Genes: WP_040821947.1

13. Hypoxanthine dehydrogenase (HXAND), EC 1.17.1.4
   H2O + Hypoxanthine + NAD+ -> H+ + NADH + Xanthine  (cytosol)
   Genes: WP_040820799.1 or WP_085997887.1 or (WP_040827088.1 and WP_083895932.1)

14. Purine-nucleoside phosphorylase (Xanthosine) (PUNP7), EC 2.4.2.1
   Phosphate + Xanthosine <-> Alpha-D-Ribose 1-phosphate + Xanthine  (cytosol)
   Genes: WP_040819338.1

15. Purine-nucleoside phosphorylase (Adenosine) (PUNP1), EC 2.4.2.1
   Adenosine + Phosphate <-> Adenine + Alpha-D-Ribose 1-phosphate  (cytosol)
   Genes: WP_040819338.1

16. Adenine deaminase (ADD), EC 3.5.4.2
   Adenine + H+ + H2O -> Hypoxanthine + Ammonium  (cytosol)
   Genes: WP_083895728.1 or WP_083896387.1

17. Hypoxanthine phosphoribosyltransferase (Hypoxanthine) (HXPRT), EC 2.4.2.8
   Hypoxanthine + 5-Phospho-alpha-D-ribose 1-diphosphate -> IMP + Diphosphate  (cytosol)
   Genes: WP_040823013.1 or WP_040828351.1

18. Purine-nucleoside phosphorylase (Inosine) (PUNP5), EC 2.4.2.15
   Inosine + Phosphate <-> Hypoxanthine + Alpha-D-Ribose 1-phosphate  (cytosol)
   Genes: WP_040819338.1

19. Purine-nucleoside phosphorylase (Deoxyinosine) (PUNP6), EC 2.4.2.4
   Deoxyinosine + Phosphate <-> 2-Deoxy-D-ribose 1-phosphate + Hypoxanthine  (cytosol)
   Genes: WP_040819338.1

20. Purine-nucleoside phosphorylase (Deoxyadenosine) (PUNP2), EC 2.4.2.1
   Deoxyadenosine + Phosphate <-> 2-Deoxy-D-ribose 1-phosphate + Adenine  (cytosol)
   Genes: WP_040819338.1

21. Purine-nucleoside phosphorylase (Deoxyguanosine) (PUNP4), EC 2.4.2.4
   Deoxyguanosine + Phosphate <-> 2-Deoxy-D-ribose 1-phosphate + Guanine  (cytosol)
   Genes: WP_040819338.1

22. Thymidine phosphorylase (TMDPP), EC 2.4.2.4
   Phosphate + Thymidine <-> 2-Deoxy-D-ribose 1-phosphate + Thymine  (cytosol)
   Genes: WP_040819319.1

23. Guanine deaminase (GUAD), EC 3.5.4.3
   Guanine + H+ + H2O -> Ammonium + Xanthine  (cytosol)
   Genes: WP_040816921.1 or WP_051193288.1

24. Xanthine dehydrogenase (XAND), EC 1.17.1.4
   H2O + NAD+ + Xanthine -> H+ + NADH + Urate  (cytosol)
   Genes: WP_040820799.1 or WP_040825969.1 or WP_085997887.1 or (WP_040827088.1 and WP_083895932.1)

25. Xanthine phosphoribosyltransferase (XPPT), EC 2.4.2.8
   5-Phospho-alpha-D-ribose 1-diphosphate + Xanthine -> Diphosphate + Xanthosine 5'-phosphate  (cytosol)
   Genes: WP_040823013.1

26. 5'-nucleotidase (XMP) (NTD10), EC 3.1.3.5
   H2O + Xanthosine 5'-phosphate -> Phosphate + Xanthosine  (cytosol)
   Genes: WP_040822081.1

27. Guanine phosphoribosyltransferase (GUAPRT), EC 2.4.2.8
   Guanine + 5-Phospho-alpha-D-ribose 1-diphosphate -> GMP + Diphosphate  (cytosol)
   Genes: WP_040823013.1

28. Guanylate kinase (GMP:ATP) (GK1), EC 2.7.4.8
   ATP + GMP <-> ADP + GDP  (cytosol)
   Genes: WP_040824976.1

29. 5'-nucleotidase (GMP) (NTD9), EC 3.1.3.5
   GMP + H2O -> Guanosine + Phosphate  (cytosol)
   Genes: WP_040822081.1

30. Purine-nucleoside phosphorylase (Guanosine) (PUNP3), EC 2.4.2.15
   Guanosine + Phosphate <-> Guanine + Alpha-D-Ribose 1-phosphate  (cytosol)
   Genes: WP_040819338.1

31. Adenine phosphoribosyltransferase (ADPT), EC 2.4.2.8
   Adenine + 5-Phospho-alpha-D-ribose 1-diphosphate -> AMP + Diphosphate  (cytosol)
   Genes: WP_051193322.1

32. Cytosine deaminase (CSND), EC 3.5.4.1
   Cytosine + H+ + H2O -> Ammonium + Uracil  (cytosol)
   Genes: WP_040819418.1 or WP_040824814.1 or WP_040829780.1 or WP_051193444.1

33. Pyrimidine oxygenase (PYROX)
   H+ + NADH + O2 + Uracil -> NAD+ + Ureidoacrylate peracid  (cytosol)
   Genes: (WP_040828799.1 and WP_051194114.1) or (WP_040828799.1 and WP_083896071.1)

34. Peroxyureidoacrylate hydrolase (URACPAH), EC 3.5.1.110
   H2O + Ureidoacrylate peracid -> Carbamate + H+ + Peroxyaminoacrylate  (cytosol)
   Genes: WP_085997742.1

35. Carbamate deaminase (CBMD), EC 4.2.1.104
   Carbamate + 2 H+ -> CO2 + Ammonium  (cytosol)
   Genes: none (spontaneous)

36. Peroxyaminoacrylate reductase (POAACR)
   NADH + Peroxyaminoacrylate -> 3-Aminoacrylate + H2O + NAD+  (cytosol)
   Genes: WP_040821585.1 or WP_083896197.1

37. 3-aminoacrylate hydrolase (3AMACHYD), EC 3.5.1.-
   3-Aminoacrylate + H+ + H2O -> Malonate semialdehyde + Ammonium  (cytosol)
   Genes: WP_040825433.1 or WP_040830154.1 or WP_040830303.1

38. Uracil phosphoribosyltransferase (UPPRT), EC 2.4.2.9
   5-Phospho-alpha-D-ribose 1-diphosphate + Uracil -> Diphosphate + UMP  (cytosol)
   Genes: WP_040819336.1 or WP_040824984.1 or WP_051193272.1

39. 5'-nucleotidase (UMP) (NTD2), EC 3.1.3.5
   H2O + UMP -> Phosphate + Uridine  (cytosol)
   Genes: WP_040822081.1 or WP_040831539.1

40. Uridine kinase  ATPUridine (URIK1), EC 2.7.1.48
   ATP + Uridine -> ADP + H+ + UMP  (cytosol)
   Genes: WP_051193272.1 or WP_083896038.1

41. UMP kinase (UMPK), EC 2.7.4.4
   ATP + UMP <-> ADP + UDP  (cytosol)
   Genes: WP_040824595.1 or WP_040826158.1

42. Uridine kinase (GTP:Uridine) (URIK2), EC 2.7.1.48
   GTP + Uridine -> GDP + H+ + UMP  (cytosol)
   Genes: WP_051193272.1 or WP_083896038.1

43. Cytidylate kinase (CMP) (CYTK1), EC 2.7.4.25
   ATP + CMP <-> ADP + CDP  (cytosol)
   Genes: WP_040824595.1

44. Nucleoside-diphosphate kinase (ATP:CDP) (NDPK3), EC 2.7.4.6
   ATP + CDP <-> ADP + CTP  (cytosol)
   Genes: WP_040820287.1

45. Nucleoside-triphosphatase (CTP) (NTP5), EC 3.6.1.5
   CTP + H2O -> CDP + H+ + Phosphate  (cytosol)
   Genes: WP_040827288.1

46. Ribonucleoside-diphosphate reductase (CDP) (RNDR3), EC 1.17.4.1
   CDP + Reduced thioredoxin -> DCDP + H2O + Oxidized thioredoxin  (cytosol)
   Genes: WP_040821313.1 or WP_040825236.1 or WP_083896337.1 or WP_083896338.1 or (WP_051193499.1 and WP_051193529.1)

47. Cytidylate kinase (dCMP) (CYTK2), EC 2.7.4.25
   ATP + DCMP <-> ADP + DCDP  (cytosol)
   Genes: WP_040824595.1

48. Nucleoside-diphosphate kinase (ATP:dCDP) (NDPK7), EC 2.7.4.6
   ATP + DCDP <-> ADP + DCTP  (cytosol)
   Genes: WP_040820287.1

49. DCTP deaminase (DCTPD), EC 3.5.4.13
   DCTP + H+ + H2O -> DUTP + Ammonium  (cytosol)
   Genes: WP_040828835.1

50. DUTP diphosphatase (DUTPDP), EC 3.6.1.23
   DUTP + H2O -> DUMP + H+ + Diphosphate  (cytosol)
   Genes: WP_083895692.1 or WP_083895999.1

51. 5'-nucleotidase (dUMP) (NTD1), EC 3.1.3.89
   DUMP + H2O -> Deoxyuridine + Phosphate  (cytosol)
   Genes: WP_040822081.1 or WP_040831539.1

52. Deoxyuridine kinase (ATP:Deoxyuridine) (DURIK1), EC 2.7.1.21
   ATP + Deoxyuridine -> ADP + DUMP + H+  (cytosol)

53. Thymidylate synthase (TMDS), EC 2.1.1.45
   DUMP + 5,10-Methylenetetrahydrofolate -> 7,8-Dihydrofolate + DTMP  (cytosol)
   Genes: WP_051192704.1

54. DTMP kinase (DTMPK), EC 2.7.4.9
   ATP + DTMP <-> ADP + DTDP  (cytosol)
   Genes: WP_040827311.1

55. Nucleoside-diphosphate kinase (ATP:dTDP) (NDPK4), EC 2.7.4.6
   ATP + DTDP <-> ADP + DTTP  (cytosol)
   Genes: WP_040820287.1

56. Nucleoside triphosphate pyrophosphorylase (dttp) (NTPP7), EC 3.6.1.19
   DTTP + H2O -> DTMP + H+ + Diphosphate  (cytosol)
   Genes: WP_083895999.1

57. 5'-nucleotidase (dTMP) (NTD5), EC 3.1.3.89
   DTMP + H2O -> Phosphate + Thymidine  (cytosol)
   Genes: WP_040822081.1 or WP_040831539.1

58. Nucleoside-diphosphate kinase (ATP:dUDP) (NDPK6), EC 2.7.4.6
   ATP + DUDP <-> ADP + DUTP  (cytosol)
   Genes: WP_040820287.1

59. Nucleoside triphosphate pyrophosphorylase (dctp) (NTPP3), EC 3.6.1.65
   DCTP + H2O -> DCMP + H+ + Diphosphate  (cytosol)
   Genes: WP_040817413.1 or WP_040819002.1 or WP_083895999.1

60. 5'-nucleotidase (dCMP) (NTD3), EC 3.1.3.89
   DCMP + H2O -> Deoxycytidine + Phosphate  (cytosol)
   Genes: WP_040822081.1

61. Nucleoside triphosphate pyrophosphorylase (ctp) (NTPP4), EC 3.6.1.8
   CTP + H2O -> CMP + H+ + Diphosphate  (cytosol)
   Genes: WP_040817413.1 or WP_040819002.1 or WP_083895999.1

62. Ribonucleoside triphosphate reductase  CTP (RNTR3), EC 1.17.4.2
   CTP + Reduced thioredoxin -> DCTP + H2O + Oxidized thioredoxin  (cytosol)
   Genes: WP_040820307.1

63. Diguanylate cyclase (DGUNC)
   2 GTP -> 2 Diphosphate + Cyclic diguanosine monophosphate  (cytosol)
   Genes: WP_040820357.1 or WP_040821977.1 or WP_040827309.1 or WP_040830094.1 or WP_051193677.1 or WP_083895446.1

64. GTP diphosphohydrolase (GTPH1), EC 3.6.1.5
   GTP + 2 H2O -> GMP + 2 H+ + 2 Phosphate  (cytosol)
   Genes: WP_040825054.1

65. GTP amine hydrolysis (spontaneous) (GTPHs)
   GTP + H+ + H2O -> Ammonium + XTP  (cytosol)
   Genes: none (spontaneous)

66. Nucleoside triphosphate pyrophosphorylase (xtp) (NTPP11), EC 3.6.1.66
   H2O + XTP -> H+ + Diphosphate + Xanthosine 5'-phosphate  (cytosol)
   Genes: WP_040832422.1

67. Guanylate cyclase (GUACYC), EC 4.6.1.2
   GTP -> 3',5'-Cyclic GMP + Diphosphate  (cytosol)
   Genes: WP_040823302.1

68. 3',5'-cyclic-nucleotide phosphodiesterase (PDE4), EC 3.1.4.35
   3',5'-Cyclic GMP + H2O -> GMP + H+  (cytosol)
   Genes: WP_083895998.1

69. Linear diguanylate phosphodiesterase (LDGUNPD)
   H2O + 5-Phosphoguanylyl(3->5)guanosine -> 2 GMP + H+  (cytosol)

70. Nucleoside-diphosphate kinase (ATP:GDP) (NDPK1), EC 2.7.4.6
   ATP + GDP <-> ADP + GTP  (cytosol)
   Genes: WP_040820287.1

71. Nucleoside-diphosphate kinase (ATP:UDP) (NDPK2), EC 2.7.4.6
   ATP + UDP <-> ADP + UTP  (cytosol)
   Genes: WP_040820287.1

72. Nucleoside triphosphate pyrophosphorylase (utp) (NTPP8), EC 3.6.1.8
   H2O + UTP -> H+ + Diphosphate + UMP  (cytosol)
   Genes: WP_083895999.1

73. Ribonucleoside triphosphate reductase  UTP (RNTR4), EC 1.17.4.2
   Reduced thioredoxin + UTP -> DUTP + H2O + Oxidized thioredoxin  (cytosol)
   Genes: WP_040820307.1

74. Nicotinate-nucleotide adenylyltransferase (NNATr), EC 2.7.7.18
   ATP + H+ + Nicotinate D-ribonucleotide <-> Deamino-NAD+ + Diphosphate  (cytosol)
   Genes: WP_083895495.1

75. 5'-nucleotidase (XMP) (NTD10pp), EC 3.1.3.5
   H2O + Xanthosine 5'-phosphate -> Phosphate + Xanthosine  (periplasm)
   Genes: WP_040824309.1

76. 5'-nucleotidase (IMP) (NTD11pp), EC 3.1.3.5
   H2O + IMP -> Inosine + Phosphate  (periplasm)
   Genes: WP_040824309.1

77. 5'-nucleotidase (UMP) (NTD2pp), EC 3.1.3.5
   H2O + UMP -> Phosphate + Uridine  (periplasm)
   Genes: WP_040824309.1

78. 5'-nucleotidase (dCMP) (NTD3pp), EC 3.1.3.89
   DCMP + H2O -> Deoxycytidine + Phosphate  (periplasm)
   Genes: WP_040824309.1

79. 5'-nucleotidase (CMP) (NTD4), EC 3.1.3.91
   CMP + H2O -> Cytidine + Phosphate  (cytosol)
   Genes: WP_040822081.1

80. Cytidine deaminase (CYTD), EC 3.5.4.5
   Cytidine + H+ + H2O -> Ammonium + Uridine  (cytosol)
   Genes: WP_083895436.1

81. ATP:cytidine 5'-phosphotransferase (CYTDK1), EC 2.7.1.48
   ATP + Cytidine -> ADP + CMP + H+  (cytosol)
   Genes: WP_051193272.1 or WP_083896038.1

82. Cytidine kinase (GTP) (CYTDK2), EC 2.7.1.48
   Cytidine + GTP -> CMP + GDP + H+  (cytosol)
   Genes: WP_051193272.1 or WP_083896038.1

83. 5'-nucleotidase (CMP) (NTD4pp), EC 3.1.3.91
   CMP + H2O -> Cytidine + Phosphate  (periplasm)
   Genes: WP_040824309.1

84. 5'-nucleotidase (dTMP) (NTD5pp), EC 3.1.3.89
   DTMP + H2O -> Phosphate + Thymidine  (periplasm)
   Genes: WP_040824309.1

85. 5'-nucleotidase (dAMP) (NTD6pp), EC 3.1.3.89
   DAMP + H2O -> Deoxyadenosine + Phosphate  (periplasm)
   Genes: WP_040824309.1

86. 5'-nucleotidase (AMP) (NTD7), EC 3.1.3.5
   AMP + H2O -> Adenosine + Phosphate  (cytosol)
   Genes: WP_040822081.1

87. Adenosine deaminase (ADA), EC 3.5.4.4
   Adenosine + H+ + H2O -> Inosine + Ammonium  (cytosol)
   Genes: WP_040819322.1

88. Adenosine kinase (ADNK1), EC 2.7.1.74
   Adenosine + ATP -> ADP + AMP + H+  (cytosol)
   Genes: WP_040821385.1

89. 5'-nucleotidase (AMP) (NTD7pp), EC 3.1.3.5
   AMP + H2O -> Adenosine + Phosphate  (periplasm)
   Genes: WP_040824309.1

90. 5'-nucleotidase (dGMP) (NTD8pp), EC 3.1.3.89
   DGMP + H2O -> Deoxyguanosine + Phosphate  (periplasm)
   Genes: WP_040824309.1

91. 5'-nucleotidase (GMP) (NTD9pp), EC 3.1.3.5
   GMP + H2O -> Guanosine + Phosphate  (periplasm)
   Genes: WP_040824309.1

92. Nucleoside-triphosphatase (GTP) (NTP3), EC 3.6.5.6
   GTP + H2O -> GDP + H+ + Phosphate  (cytosol)
   Genes: WP_040827288.1

93. Nucleoside triphosphate pyrophosphorylase (gtp) (NTPP2), EC 3.6.1.8
   GTP + H2O -> GMP + H+ + Diphosphate  (cytosol)
   Genes: WP_083895999.1

94. Nucleoside triphosphate pyrophosphorylase (atp) (NTPP6), EC 3.6.1.8
   ATP + H2O -> AMP + H+ + Diphosphate  (cytosol)
   Genes: WP_083895999.1

95. Nucleoside triphosphate tripolyhydrolase (NTPTP2)
   GTP + H2O -> Guanosine + Inorganic triphosphate  (cytosol)
   Genes: WP_051192864.1

96. Ribonucleoside-diphosphate reductase (ADP) (RNDR1), EC 1.17.4.1
   ADP + Reduced thioredoxin -> DADP + H2O + Oxidized thioredoxin  (cytosol)
   Genes: WP_040821313.1 or WP_040825236.1 or WP_083896337.1 or WP_083896338.1

97. Deoxyadenylate kinase (DADK), EC 2.7.4.3
   ATP + DAMP <-> ADP + DADP  (cytosol)
   Genes: WP_040829267.1

98. Nucleoside-diphosphate kinase (ATP:dADP) (NDPK8), EC 2.7.4.6
   ATP + DADP <-> ADP + DATP  (cytosol)
   Genes: WP_040820287.1

99. DATP amine hydrolysis (spontaneous) (DATPHs)
   DATP + H+ + H2O -> DITP + Ammonium  (cytosol)
   Genes: none (spontaneous)

100. Nucleoside triphosphate pyrophosphorylase (ditp) (NTPP10), EC 3.6.1.66
   DITP + H2O -> DIMP + H+ + Diphosphate  (cytosol)
   Genes: WP_040832422.1

101. 5'-nucleotidase (dIMP) (NTD12)
   DIMP + H2O -> Deoxyinosine + Phosphate  (cytosol)
   Genes: WP_040822081.1

102. Nucleoside triphosphate pyrophosphorylase (datp) (NTPP5), EC 3.6.1.19
   DATP + H2O -> DAMP + H+ + Diphosphate  (cytosol)
   Genes: WP_083895999.1

103. 5'-nucleotidase (dAMP) (NTD6), EC 3.1.3.89
   DAMP + H2O -> Deoxyadenosine + Phosphate  (cytosol)
   Genes: WP_040822081.1

104. Ribonucleoside-diphosphate reductase (GDP) (RNDR2), EC 1.17.4.1
   GDP + Reduced thioredoxin -> DGDP + H2O + Oxidized thioredoxin  (cytosol)
   Genes: WP_040821313.1 or WP_040825236.1 or WP_083896337.1 or WP_083896338.1 or (WP_051193499.1 and WP_051193529.1)

105. Deoxyguanylate kinase (dGMP:ATP) (DGK1), EC 2.7.4.8
   ATP + DGMP <-> ADP + DGDP  (cytosol)
   Genes: WP_040824976.1

106. Nucleoside-diphosphate kinase (ATP:dGDP) (NDPK5), EC 2.7.4.6
   ATP + DGDP <-> ADP + DGTP  (cytosol)
   Genes: WP_040820287.1

107. Nucleoside triphosphate pyrophosphorylase (dgtp) (NTPP1), EC 3.6.1.19
   DGTP + H2O -> DGMP + H+ + Diphosphate  (cytosol)
   Genes: WP_083895999.1

108. Nucleoside triphosphate tripolyhydrolase (NTPTP1), EC 3.1.5.1
   DGTP + H2O -> Deoxyguanosine + Inorganic triphosphate  (cytosol)
   Genes: WP_051192864.1

109. Ribonucleoside-diphosphate reductase (UDP) (RNDR4), EC 1.17.4.1
   Reduced thioredoxin + UDP -> DUDP + H2O + Oxidized thioredoxin  (cytosol)
   Genes: WP_040821313.1 or WP_040825236.1 or WP_083896337.1 or WP_083896338.1

110. Ribonucleoside triphosphate reductase  ATP (RNTR1), EC 1.17.4.2
   ATP + Reduced thioredoxin -> DATP + H2O + Oxidized thioredoxin  (cytosol)
   Genes: WP_040820307.1

111. Ribonucleoside-triphosphate reductase (ATP) (flavodoxin) (RNTR1c)
   ATP + Flavodoxin (reduced) - obsolete -> DATP + H2O + Flavodoxin (oxidized) - obsolete  (cytosol)

112. Ribonucleoside triphosphate reductase  GTP (RNTR2), EC 1.17.4.2
   GTP + Reduced thioredoxin -> DGTP + H2O + Oxidized thioredoxin  (cytosol)
   Genes: WP_040820307.1

Genes: WP_040825433.1, WP_040830154.1, WP_040830303.1, WP_040819322.1, WP_083895728.1, WP_083896387.1, WP_040818531.1, WP_040817202.1, WP_040823302.1, WP_040828619.1, WP_040832530.1, WP_051193935.1, WP_051193985.1, WP_051194360.1, WP_040821385.1, WP_051193322.1, WP_040820365.1, WP_040825203.1, WP_040828330.1, WP_040819418.1, WP_040824814.1, WP_040829780.1, WP_051193444.1, WP_083895436.1, WP_051193272.1, WP_083896038.1, WP_040824595.1, WP_040829267.1, WP_040828835.1, WP_040824976.1, WP_040820357.1, WP_040821977.1, WP_040827309.1, WP_040830094.1, WP_051193677.1, WP_083895446.1, WP_040827311.1, WP_083895692.1, WP_083895999.1, WP_040825054.1, WP_040816921.1, WP_051193288.1, WP_040823013.1, WP_040820799.1, WP_085997887.1, WP_040827088.1, WP_083895932.1, WP_040828351.1, WP_040821947.1, WP_040820287.1, WP_083895495.1, WP_040822081.1, WP_040831539.1, WP_040824309.1, WP_040827288.1, WP_040832422.1, WP_040817413.1, WP_040819002.1, WP_051192864.1, WP_083895998.1, WP_040821585.1, WP_083896197.1, WP_040819338.1, WP_040828799.1, WP_051194114.1, WP_083896071.1, WP_040821313.1, WP_040825236.1, WP_083896337.1, WP_083896338.1, WP_051193499.1, WP_051193529.1, WP_040820307.1, WP_040819319.1, WP_051192704.1, WP_040826158.1, WP_040819336.1, WP_040824984.1, WP_085997742.1, WP_040825969.1